Exchange and demand reactions in Domibacillus aminovorans DSM 4337
Subsystem of EMBL GEMs Domibacillus aminovorans DSM 4337, a genome-scale metabolic model of Domibacillus aminovorans DSM 4337. It holds 166 reactions.

Boundary reactions, extracellular space, both ways: D-Glucose; H2O; 2-Dehydro-D-gluconate; H+; 2-Phosphoglycolate; L-Leucine; 3-Methylbutanoic acid; L-alanine-D-glutamate-meso-2,6-diaminoheptanedioate; 4-Hydroxybenzaldehyde; 4-Hydroxybenzoate; L-Alanine; Chloride; Dextrin; L-Arabinose; L Arabinitol; 4-Aminobutanoate; Acetaldehyde; Acetate; Choline; Phosphate; Riboflavin; Adenosine; Ammonium; 2-Oxoglutarate; D-Alanyl-D-alanine; D-Alanine; Glycine; L-Serine; L-Arginine; Allantoin; Cys-Gly; Maltotriose; N-Acetyl-D-glucosamine(anhydrous)N-Acetylmuramic acid; D Arabinose; Fe3+; L-Lysine; L-Aspartate; Potassium; L-Proline; Beta-Alanine; Cellobiose; Methanol; R R 2 3 Butanediol; Butanol; Butanesulfonate; Butanesulfonate; Butyrate (n-C4:0); Benzaldehyde; Benzoate; Calcium; 1,5-Diaminopentane; Citrate; Magnesium; Mn2+; Co2+; Zinc; Succinate; Formate; Oxalate; CO2; Cytosine; Cu2+; Cu+; O2; L-Glutamate; Cytidine; Deoxyadenosine; Deoxycytidine; 2-Dehydro-3-deoxy-D-gluconate; Deoxyribose; D-Serine; Deoxyuridine; Ethanolamine; Ethanesulfonate; Ethanesulfonate; Ethanol; H2; Fe2+; D-Fructose; D-Fructuronate; Fumarate; Galactitol; D-Glucosamine; Reduced glutathione; D-Gluconate; D Gluconate; D-Glucarate; D-Glucuronate; Beta-1,3/1,4-glucan (Barley, n=6, Glc beta1->3,4 Glc); Beta-1,3/1,4-glucan (Barley, n=4, Glc beta1->3,4 Glc); Glycine betaine; Glycerol; Oxidized glutathione; Hydrogen peroxide; Guanine; Hydrogen sulfide; Protoheme; Hexanesulfonate; 4-Hydroxyphenylacetate; Hypoxanthine; Taurine; L-Isoleucine; Indole; Myo-Inositol; Isethionic acid; Isethionate; Laminaribiose; D-Malate; Maltoheptaose; Two linked disacharide pentapeptide murein units (uncrosslinked, middle of chain); Two disacharide linked murein units, pentapeptide crosslinked tetrapeptide (A2pm->D-ala) (middle of chain); Two disacharide linked murein units, pentapeptide corsslinked tripeptide (A2pm->A2pm) (middle of chain); Three linked disacharide pentapeptide murein units (uncrosslinked, middle of chain); Three disacharide linked murein units (pentapeptide crosslinked tetrapeptide (A2pm->D-ala) tetrapeptide corsslinked tetrapeptide (A2pm->D-ala)) (middle of chain); Two disacharide linked murein units, tetrapeptide corsslinked tetrapeptide (A2pm->D-ala) (middle of chain); Three disacharide linked murein units (tetrapeptide crosslinked tetrapeptide (A2pm->D-ala) & tetrapeptide corsslinked tetrapeptide (A2pm->D-ala)) (middle of chain); Two linked disacharide pentapeptide and tetrapeptide murein units (uncrosslinked, middle of chain); Two linked disacharide tetrapeptide murein units (uncrosslinked, middle of chain); Two linked disacharide tetrapeptide and tripeptide murein units (uncrosslinked, middle of chain); Two linked disacharide pentapeptide and tripeptide murein units (uncrosslinked, middle of chain); Melibiose; L-Methionine; L Methionine S oxide; L methionine R oxide; Molybdate; Undecaprenyl-diphospho-N-acetylmuramoyl-(N-acetylglucosamine)-L-ala-D-glu-meso-2,6-diaminopimeloyl-D-ala-D-ala; Undecaprenyl diphosphate; Methanesulfonate; Nitrite; Nitrate; Nitric oxide; Uridine; L Ornithine; Phenylacetic acid; Propionate (n-C3:0); Phenylpropanoate; Putrescine; Pullulan (n=1200 repeat units, alpha-1,4 and alph-1,6 bounds); Pyruvate; Sulfate; Urate; L-Valine; Raffinose; Spermidine; Urea; D-Sorbitol; Sulfite; Sulfur; Sucrose; Sulfoacetate.
Boundary reactions, extracellular space, both ways: Sulfoacetate; L-tartrate; Thiamin; Thymidine; Toluene; Trehalose; Thiosulfate; Uracil; Xanthine; Xylotriose; D-Xylose; Xylobiose.
Boundary reactions, cytosol, leaves the system: 4-Hydroxy-benzyl alcohol; Bis-molybdopterin guanine dinucleotide; Molybdate; (2R,4S)-2-methyl-2,3,3,4-tetrahydroxytetrahydrofuran.